Organism: Triticum turgidum
Source: MapMan bin assignment (PLAZA 5.0)

Genes assigned to this bin (6):
TRITD5Av1G141680, TRITD5Bv1G131170, TRITD6Av1G055130, TRITD6Bv1G066050, TRITD7Av1G261390, TRITD7Bv1G211580

MapMan bin: Cell wall organisation > cutin and suberin > cuticular lipid formation > alkane-forming pathway > CER1-CER3 alkane-forming complex > aldehyde-generating component CER3
Identifier: 21.9.1.7.1.2
Parent bin: Cell wall organisation > cutin and suberin > cuticular lipid formation > alkane-forming pathway > CER1-CER3 alkane-forming complex
